D-Glutamine and D-glutamate metabolism in unclassified Phascolarctobacterium (metagenomic species pangenome msp_1844)
Subsystem of Gut microbiome atlas model msp_1844, a genome-scale metabolic model of unclassified Phascolarctobacterium (metagenomic species pangenome msp_1844). It holds 3 reactions.
The model file names no subsystems; reactions are grouped by the subsystem or pathway that their identifiers have in BiGG, VMH, KEGG or MetaCyc, so a group may be only a fragment of its pathway.

- L-Glutamate <=> D-Glutamate in the cytosol. L-Glutamate racemase (EC 5.1.1.3), no gene assigned.
- ATP + D-Glutamate + UDP-N-acetylmuramoyl-L-alanine => ADP + Phosphate + H+ + UDP-N-acetylmuramoyl-L-alanyl-D-glutamate in the cytosol. UDP-N-acetylmuramoyl-L-alanine:D-glutamate ligase(ADP-forming) (EC 6.3.2.9), no gene assigned.
- ATP + L-Alanine + UDP-MurNAc => ADP + Phosphate + H+ + UDP-N-acetylmuramoyl-L-alanine in the cytosol. UDP-N-acetylmuramate:L-alanine ligase (ADP-forming) (EC 6.3.2.8), no gene assigned.